Glycerol degradation via glycerol kinase pathway in Zymoseptoria tritici ST99CH_3D7

Class: Polyol metabolism. Proteins placed by automatic annotation (unreviewed entries).

Other members. Genes: ZT3D7_G3653 (A0A1X7RM71), ZT3D7_G3885 (A0A1X7RMT4)
